PpGpp biosynthesis in Agrococcus pavilionensis RW1

Class: Purine metabolism. Proteins placed by automatic annotation (unreviewed entries).

Sub-pathway: ppGpp from GTP
Step 1 of 2: GTP diphosphokinase (EC 2.7.6.5). Genes: L332_14350 (U1MYL8)
  GTP + ATP = guanosine 3'-diphosphate 5'-triphosphate + AMP [RHEA:22088]
